# One carbon pool by folate - Malassezia japonica
KEGG pathway mjp00670
Organism: Malassezia japonica (Eukaryotes > Fungi > Basidiomycetes > Malasseziomycetes)
The steps and any description are KEGG's general ones. This genome's genes are matched to them by orthology.
Only part of this genome's gene assignments is listed here.
Class: Metabolism > Metabolism of cofactors and vitamins

## Methionine degradation (module M00035, partly present)
1. L-Methionine => S-Adenosyl-L-methionine. Orthophosphate + Diphosphate + S-Adenosyl-L-methionine <=> ATP + L-Methionine + H2O (R00177, EC 2.5.1.6). Catalysed by S-adenosylmethionine synthetase: SAM2 (85226574).
2. S-Adenosyl-L-methionine => S-Adenosyl-L-homocysteine. Reaction R04858.
3. S-Adenosyl-L-homocysteine => L-Homocysteine. S-Adenosyl-L-homocysteine + H2O <=> Adenosine + L-Homocysteine (R00192, EC 3.13.2.1). Catalysed by adenosylhomocysteinase: SAH1 (85226390).
4. L-Serine + L-Homocysteine => L-Cystathionine. Reaction R01290.

## Further reactions
- Tetrahydrofolate <=> 5,10-Methylenetetrahydrofolate. [Protein]-S8-aminomethyldihydrolipoyllysine + Tetrahydrofolate <=> Dihydrolipoylprotein + 5,10-Methylenetetrahydrofolate + Ammonia (R04125, EC 2.1.2.10). Catalysed by glycine cleavage system T protein (aminomethyltransferase): GCV1 (85227256).
- 5,10-Methylenetetrahydrofolate => 5-Methyltetrahydrofolate. 5-Methyltetrahydrofolate + NADP+ <=> 5,10-Methylenetetrahydrofolate + NADPH + H+ (R01224, EC 1.5.1.53). Catalysed by methylenetetrahydrofolate reductase (NADPH): MET12 (85224163), MET13 (85227291).
- 5,10-Methenyltetrahydrofolate => Folinic acid. Folinic acid <=> 5,10-Methenyltetrahydrofolate + H2O (R02300, EC 2.1.2.10). Catalysed by glycine cleavage system T protein (aminomethyltransferase): GCV1.
